One subsystem of EMBL GEMs Agrobacterium vitis S4, a genome-scale metabolic model of Agrobacterium vitis S4: 3 reactions and 3 genes.
The model file names no subsystems; reactions are grouped by the subsystem or pathway that their identifiers have in BiGG, VMH, KEGG or MetaCyc, so a group may be only a fragment of its pathway.

- ATP + Deamino-NAD+ + L-Glutamine + H2O -> AMP + L-Glutamate + H+ + NAD+ + Diphosphate in the cytosol. Nicotinate-mononucleotide adenylyltransferase (EC 6.3.5.1), encoded by WP_015915874.1.
- Phosphate + N Ribosylnicotinamide C11H15N2O5 <-> H+ + Nicotinamide + Alpha-D-Ribose 1-phosphate in the cytosol. Purine nucleoside phosphorylase (EC 2.4.2.1), encoded by WP_012654698.1.
- H+ + Nicotinamide + 5-Phospho-alpha-D-ribose 1-diphosphate -> NMN + Diphosphate in the cytosol. NMN synthetase (EC 2.4.2.12), encoded by WP_012654604.1.

Genes: WP_015915874.1, WP_012654604.1, WP_012654698.1

Subsystem: NAD Metabolism